MapMan bin: Protein homeostasis > ubiquitin-proteasome system > 26S proteasome > 19S regulatory particle > ATPase components > regulatory component RPT5
Species: Chenopodium quinoa
Database: MapMan bin assignment (PLAZA 5.0)
Identifier: 19.2.5.2.1.5
Parent bin: Protein homeostasis > ubiquitin-proteasome system > 26S proteasome > 19S regulatory particle > ATPase components

Genes assigned to this bin (2):
- AUR62005210
- LOC110736846 (26S proteasome regulatory subunit 6A homolog)
